MapMan bin: RNA biosynthesis > RNA polymerase II-dependent transcription > upstream transcription pausing > regulatory protein (BDR)
Species: Trifolium pratense
Database: MapMan bin assignment (PLAZA 5.0)
Identifier: 15.3.7.1
Parent bin: RNA biosynthesis > RNA polymerase II-dependent transcription > upstream transcription pausing

Genes assigned to this bin (1):
- TPR.G34688
